Corynebacterium-Pseudopelargi (paromita98/RECONSTRUCTION-OF-GENOME-SCALE-METABOLIC-MODEL): pyruvate fermentation to (R)-acetoin II
Organism: Corynebacterium pseudopelargi
9 reactions and 1 gene.

reaction | equation | compartment | EC | gene rule | PMID
rxn00003_c0: pyruvate:pyruvate acetaldehydetransferase (decarboxylating) | H+ + 2 Pyruvate => CO2 + ALCTT | cytosol | 2.2.1.6, 4.1.3.18 | NZ_CP033898_1_1387383_1385671 | -
rxn02113_c0: 2-Acetolactate carboxy-lyase | H+ + ALCTT => CO2 + ACTN | cytosol | 4.1.1.5 | - | -
rxn02185_c0: 2-Acetolactate pyruvate-lyase (carboxylating) | ALCTT + TPP <=> Pyruvate + 2-Hydroxyethyl-ThPP | cytosol | 2.2.1.6, 4.1.3.18 | NZ_CP033898_1_1387383_1385671 | -
rxn00011_c0: pyruvate:thiamin diphosphate acetaldehydetransferase (decarboxylating) | H+ + Pyruvate + TPP => CO2 + 2-Hydroxyethyl-ThPP | cytosol | 1.2.4.1 | NZ_CP033898_1_1387383_1385671 | -
rxn03194_c0: (S)-2-Aceto-2-hydroxybutanoate pyruvate-lyase (carboxylating) | 2-Hydroxyethyl-ThPP + 2-Oxobutyrate <=> TPP + 2-Aceto-2-hydroxybutanoate | cytosol | 2.2.1.6, 4.1.3.18 | NZ_CP033898_1_1387383_1385671 | -
rxn15491_c0: (S)-2-Acetolactate pyruvate-lyase (carboxylating) | TPP + (2S)-2-hydroxy-2-methyl-3-oxobutanoate <=> Pyruvate + 2-Hydroxyethyl-ThPP | cytosol | 2.2.1.6, 4.1.3.18 | NZ_CP033898_1_1387383_1385671 | -
rxn08043_c0: pyruvate:2-oxobutanoate acetaldehydetransferase (decarboxylating) | H+ + Pyruvate + 2-Oxobutyrate => CO2 + 2-Aceto-2-hydroxybutanoate | cytosol | 2.2.1.6, 4.1.3.18 | NZ_CP033898_1_1387383_1385671 | -
rxn15021_c0: pyruvate:pyruvate acetaldehydetransferase (decarboxylating) | H+ + 2 Pyruvate => CO2 + (2S)-2-hydroxy-2-methyl-3-oxobutanoate | cytosol | 2.2.1.6, 4.1.3.18 | NZ_CP033898_1_1387383_1385671 | -
rxn15383_c0: (S)-2-Hydroxy-2-methyl-3-oxobutanoate carboxy-lyase | H+ + (2S)-2-hydroxy-2-methyl-3-oxobutanoate => CO2 + (-)-acetoin | cytosol | 4.1.1.5 | - | -